# Dorea longicatena TLL-48-HuF5

Carbohydrate-active enzymes of this genome, by CAZy family (locus or protein name [GenBank protein]).
Taxonomy ID: 88431
Lineage: cellular organisms; Bacteria; Bacillati; Bacillota; Clostridia; Lachnospirales; Lachnospiraceae; Dorea
Glycoside Hydrolases (GH) in 41 proteins; GlycosylTransferases (GT) in 25 proteins; Carbohydrate Esterases (CE) in 5 proteins; Carbohydrate-Binding Modules (CBM) in 5 proteins

GH1
  NHG15_05020 [XNK41148.1]
GH2
  NHG15_11605 [XNK38893.1]
  NHG15_14335 [XNK39377.1]
  NHG15_05560 [XNK40671.1]
  NHG15_05890 [XNK40734.1]
GH3
  NHG15_12175 [XNK38999.1]
  NHG15_06675 [XNK40880.1]
  NHG15_11460 [XNK38865.1]
GH13
  NHG15_11275 [XNK38830.1]
  NHG15_01025 [XNK41107.1]
  NHG15_10690 [XNK38724.1]
  NHG15_00580 [XNK39779.1]
GH18
  NHG15_15225 [XNK39546.1]
GH23
  NHG15_05735 [XNK40703.1]
  NHG15_04310 [XNK40441.1]
  NHG15_01625 [XNK39970.1]
  NHG15_14905 [XNK39486.1]
GH25
  NHG15_05900 [XNK40736.1]
GH27
  NHG15_00760 [XNK39810.1]
GH32
  NHG15_00730 [XNK39805.1]
  NHG15_14125 [XNK39340.1]
  NHG15_11470 [XNK38867.1]
  NHG15_04080 [XNK40402.1]
  NHG15_02595 [XNK40146.1]
GH36
  NHG15_00300 [XNK39725.1]
GH42
  NHG15_11475 [XNK38868.1]
GH43
  NHG15_13460 [XNK39228.1]
  NHG15_12260 (fragment) [XNK41237.1]
GH51
  NHG15_13430 [XNK39222.1]
GH73
  NHG15_05905 [XNK40737.1]
  NHG15_07800 (fragment) [XNK41095.1]
GH77
  NHG15_03505 (MalQ) [XNK40312.1]
  NHG15_03835 (MalQ) [XNK40362.1]
GH127
  NHG15_13450 [XNK39226.1]
GH129
  NHG15_00875 [XNK39827.1]
GH172
  NHG15_00725 [XNK39804.1]
GHnc
  NHG15_04315 [XNK40442.1]
  NHG15_07000 [XNK40941.1]
GT2
  NHG15_05925 [XNK40741.1]
  NHG15_05965 [XNK40749.1]
  NHG15_05940 [XNK40744.1]
  NHG15_05995 [XNK40755.1]
  NHG15_06050 [XNK40766.1]
  NHG15_05935 [XNK40743.1]
  NHG15_05955 [XNK40747.1]
  NHG15_04120 [XNK40409.1]
  NHG15_06065 [XNK40769.1]
  NHG15_12475 [XNK39053.1]
  NHG15_06010 [XNK40758.1]
GT2+GT2
  NHG15_06045 [XNK40765.1]
GT4
  NHG15_06505 [XNK40848.1]
GT5
  NHG15_08770 (GlgA) [XNK38385.1]
GT28
  NHG15_14685 [XNK39442.1]
  NHG15_06175 (fragment) [XNK41157.1]
GT35
  NHG15_15285 [XNK39558.1]
  NHG15_12420 (GlgP) [XNK39042.1]
GT51
  NHG15_05420 [XNK40644.1]
GT119
  NHG15_08315 [XNK38299.1]
  NHG15_09260 [XNK38474.1]
  NHG15_06335 [XNK40816.1]
  NHG15_06285 [XNK40806.1]
GTnc
  NHG15_10880 [XNK38758.1]
  NHG15_06000 [XNK40756.1]
CE4
  NHG15_14505 [XNK39408.1]
  NHG15_06080 [XNK40772.1]
  NHG15_06180 [XNK40789.1]
  NHG15_07460 [XNK41028.1]
CE9
  NHG15_11300 (NagA) [XNK38835.1]
CBM48+GH13
  NHG15_09995 (GlgB) [XNK38605.1]
  NHG15_07150 [XNK40969.1]
  NHG15_14585 (GlgB) [XNK39423.1]
CBM50
  NHG15_01120 [XNK39873.1]
  NHG15_00655 [XNK39794.1]